# Prodigiosin biosynthesis - Nocardia arthritidis
KEGG pathway nah00333
Organism: Nocardia arthritidis (Prokaryotes > Bacteria > Actinomycetota > Nocardia)
Genes are placed on KEGG's reference pathway by orthology. The organism may not use every step.
Only part of this genome's gene assignments is listed here.
Class: Metabolism > Biosynthesis of other secondary metabolites

[Reactions]
Malonyl-CoA => Dodecanoyl-[acyl-carrier protein]. Malonyl-CoA + Acetyl-CoA <=> Dodecanoyl-[acyl-carrier protein] (R11671). Catalysed by 3-oxoacyl-[acyl-carrier protein] reductase: F5544_02720, F5544_10700, F5544_10775, F5544_18395, F5544_18605, F5544_20065, F5544_21630, F5544_23625, F5544_23835, F5544_26065, F5544_26440, F5544_29565, F5544_30825, F5544_33155, F5544_39770, F5544_44050; [acyl-carrier-protein] S-malonyltransferase: F5544_14410, F5544_17395, F5544_18600, F5544_22565, F5544_31980.
